Gluconeogenesis in Pyrobaculum aerophilum str. IM2

Class: Carbohydrate biosynthesis. Proteins placed by automatic annotation (unreviewed entries).

Member: fructose-bisphosphatase (EC 3.1.3.11); fructose-bisphosphate aldolase (EC 4.1.2.13). Genes: fbp (PAE0944, Q8ZY51)
  beta-D-fructose 1,6-bisphosphate + H2O = beta-D-fructose 6-phosphate + phosphate [RHEA:11064]
  beta-D-fructose 1,6-bisphosphate = D-glyceraldehyde 3-phosphate + dihydroxyacetone phosphate [RHEA:14729]
Member: pyruvate, water dikinase (EC 2.7.9.2). Genes: PAE2423 (Q8ZV72)
  pyruvate + ATP + H2O = phosphoenolpyruvate + AMP + phosphate + 2 H(+) [RHEA:11364]
